Organism: Mesobacillus selenatarsenatis SF-1. Proteins placed by automatic annotation (unreviewed entries).

Sub-pathway: sn-glycerol 3-phosphate from glycerol
Step 1 of 1: glycerol kinase (EC 2.7.1.30). Genes: glpK (SAMD00020551_2903, A0A0A8X641)
  glycerol + ATP = sn-glycerol 3-phosphate + ADP + H(+) [RHEA:21644]

Sub-pathway: glycerone phosphate from sn-glycerol 3-phosphate (anaerobic route)
Step 1 of 1: glycerol-3-phosphate dehydrogenase (EC 1.1.5.3). Genes: SAMD00020551_1080 (A0A0A8WZ19)
  a quinone + sn-glycerol 3-phosphate = dihydroxyacetone phosphate + a quinol [RHEA:18977]

Pathway: glycerol degradation via glycerol kinase pathway (polyol metabolism) in Mesobacillus selenatarsenatis SF-1.
